MapMan bin: Vesicle trafficking > endocytic trafficking > clathrin-independent machinery
Species: Cardamine hirsuta
Database: MapMan bin assignment (PLAZA 5.0)
Identifier: 22.4.5
Parent bin: Vesicle trafficking > endocytic trafficking
Child terms with annotated genes: Vesicle trafficking > endocytic trafficking > clathrin-independent machinery > adapter protein (Flotillin) (4)

Vesicle trafficking > endocytic trafficking > clathrin-independent machinery > adapter protein (Flotillin) (4):
- CARHR032980
- CARHR188230
- CARHR188240
- CARHR278880
